Tricarboxylic acid cycle in Novosphingobium pentaromativorans US6-1

Class: Carbohydrate metabolism. Proteins placed by automatic annotation (unreviewed entries).

Sub-pathway: isocitrate from oxaloacetate
Step 1 of 2: citrate synthase (unknown stereospecificity) (EC 2.3.3.16); citrate (Si)-synthase (EC 2.3.3.1). Genes: NSU_4214 (G6EIP3)
  oxaloacetate + acetyl-CoA + H2O = citrate + CoA + H(+) [RHEA:16845]
Step 2 of 2: aconitate hydratase (EC 4.2.1.3); 2-methylisocitrate dehydratase (EC 4.2.1.99). Genes: NSU_1999 (G6ECC8)
  citrate = D-threo-isocitrate [RHEA:10336]
  (2S,3R)-3-hydroxybutane-1,2,3-tricarboxylate = 2-methyl-cis-aconitate + H2O [RHEA:17941]

Sub-pathway: succinate from succinyl-CoA (ligase route)
Step 1 of 1: succinate--CoA ligase (ADP-forming) (EC 6.2.1.5); succinate--CoA ligase (GDP-forming) (EC 6.2.1.4). Genes: sucD (NSU_0914, G6E993)
  succinate + ATP + CoA = succinyl-CoA + ADP + phosphate [RHEA:17661]
  GTP + succinate + CoA = succinyl-CoA + GDP + phosphate [RHEA:22120]
Step 1 of 1: succinate--CoA ligase (ADP-forming) (EC 6.2.1.5); succinate--CoA ligase (GDP-forming) (EC 6.2.1.4); malate--CoA ligase (EC 6.2.1.9). Genes: sucC (NSU_1738, G6EBL7)
  succinate + ATP + CoA = succinyl-CoA + ADP + phosphate [RHEA:17661]
  GTP + succinate + CoA = succinyl-CoA + GDP + phosphate [RHEA:22120]
  (S)-malate + ATP + CoA = (S)-malyl-CoA + ADP + phosphate [RHEA:26193]

Sub-pathway: fumarate from succinate (eukaryal route)
Step 1 of 1: succinate dehydrogenase (EC 1.3.5.1). Genes: NSU_0191 (G6E7N7), NSU_3856 (G6EHN5)
  a quinone + succinate = fumarate + a quinol [RHEA:40523]

Sub-pathway: (S)-malate from fumarate
Step 1 of 1: fumarate hydratase (EC 4.2.1.2). Genes: fumC (NSU_2089, G6ECL7)
  (S)-malate = fumarate + H2O [RHEA:12460]

Not placed at a step:
Other members. Genes: NSU_3855 (G6EHN4)
